L-phenylalanine biosynthesis in Kaistella chaponensis

Class: Amino-acid biosynthesis. Proteins placed by automatic annotation (unreviewed entries).

Sub-pathway: phenylpyruvate from prephenate
Step 1 of 1: prephenate dehydratase (EC 4.2.1.51). Genes: SAMN05421789_106111 (A0A1N7LVH1)
  prephenate + H(+) = 3-phenylpyruvate + CO2 + H2O [RHEA:21648]
